Bacterial cellulose biosynthesis in Pseudozobellia thermophila

Class: Glycan metabolism. Proteins placed by automatic annotation (unreviewed entries).

Other members. Genes: SAMN04488513_103299 (A0A1M6I2D2)
